XMP biosynthesis via de novo pathway in Shewanella pealeana ATCC 700345

Class: Purine metabolism. Proteins placed by automatic annotation (unreviewed entries).

Sub-pathway: XMP from IMP
Step 1 of 1: IMP dehydrogenase (EC 1.1.1.205). Genes: guaB (Spea_1313, A8H253)
  IMP + NAD(+) + H2O = XMP + NADH + H(+) [RHEA:11708]
